Purine catabolism in Aeromonas bestiarum
Subsystem of Aeromonas_bestiarum_S27_bc27_testmultiplegenomes (TheMEMOLab/SalmonMicrobialGenomeAtlas_SMGA), a genome-scale metabolic model of Aeromonas bestiarum. It holds 12 reactions and 17 genes.

reaction | equation | compartment | EC | gene rule | PMID
ADA: Adenosine Deaminase | Adenosine + H2O + H+ -> Inosine + Ammonium | cytosol | 3.5.4.4 | Aeromonas_bestiarum_S27_bc27__testmultiplegenomes.RAST.CDS.1168 or Aeromonas_bestiarum_S27_bc27__testmultiplegenomes.RAST.CDS.2907 | -
PUNP5: Purine-Nucleoside Phosphorylase (Inosine) | Inosine + phosphate <-> Hypoxanthine + alpha-D-Ribose 1-phosphate | cytosol | 2.4.2.1, 2.4.2.15 | Aeromonas_bestiarum_S27_bc27__testmultiplegenomes.RAST.CDS.4497 or Aeromonas_bestiarum_S27_bc27__testmultiplegenomes.RAST.CDS.2448 | -
PUNP6: Purine-Nucleoside Phosphorylase (Deoxyinosine) | Deoxyinosine + phosphate <-> 2-Deoxy-D-ribose 1-phosphate + Hypoxanthine | cytosol | 2.4.2.1, 2.4.2.4 | Aeromonas_bestiarum_S27_bc27__testmultiplegenomes.RAST.CDS.4497 or Aeromonas_bestiarum_S27_bc27__testmultiplegenomes.RAST.CDS.2448 | -
PUNP2: Purine-Nucleoside Phosphorylase (Deoxyadenosine) | 2-deoxyadenosine + phosphate <-> 2-Deoxy-D-ribose 1-phosphate + Adenine | cytosol | 2.4.2.1 | Aeromonas_bestiarum_S27_bc27__testmultiplegenomes.RAST.CDS.4497 or Aeromonas_bestiarum_S27_bc27__testmultiplegenomes.RAST.CDS.2448 | -
PUNP4: Purine-Nucleoside Phosphorylase (Deoxyguanosine) | Deoxyguanosine + phosphate <-> 2-Deoxy-D-ribose 1-phosphate + Guanine | cytosol | 2.4.2.1, 2.4.2.4 | Aeromonas_bestiarum_S27_bc27__testmultiplegenomes.RAST.CDS.2448 or Aeromonas_bestiarum_S27_bc27__testmultiplegenomes.RAST.CDS.4497 | -
GUAD: Guanine Deaminase | Guanine + H2O + H+ -> Ammonium + Xanthine | cytosol | 3.5.4.3 | Aeromonas_bestiarum_S27_bc27__testmultiplegenomes.RAST.CDS.582 | -
XPPT: xanthine phosphoribosyltransferase | 5-Phospho-alpha-D-ribose 1-diphosphate + Xanthine -> Diphosphate + Xanthosine 5-phosphate | cytosol | 2.4.2.22, 2.4.2.8 | Aeromonas_bestiarum_S27_bc27__testmultiplegenomes.RAST.CDS.2205 | -
r0502: Xanthine:NAD+ Oxidoreductase | H2O + NAD+ + Xanthine -> H+ + NADH + Urate | cytosol | - | Aeromonas_bestiarum_S27_bc27__testmultiplegenomes.RAST.CDS.586 and Aeromonas_bestiarum_S27_bc27__testmultiplegenomes.RAST.CDS.584 and Aeromonas_bestiarum_S27_bc27__testmultiplegenomes.RAST.CDS.585 | -
PUNP3: Purine-Nucleoside Phosphorylase (Guanosine) | Guanosine + phosphate <-> Guanine + alpha-D-Ribose 1-phosphate | cytosol | 2.4.2.1, 2.4.2.15 | Aeromonas_bestiarum_S27_bc27__testmultiplegenomes.RAST.CDS.2448 or Aeromonas_bestiarum_S27_bc27__testmultiplegenomes.RAST.CDS.4497 | -
AP5AH: Ap5A hydrolase | P1,P5-Bis(5-adenosyl) pentaphosphate + H2O -> ADP + ATP + 2 H+ | cytosol | 3.6.1.61 | Aeromonas_bestiarum_S27_bc27__testmultiplegenomes.RAST.CDS.4074 | -
NTD11: 5-Nucleotidase (IMP) | H2O + IMP -> Inosine + phosphate | cytosol | 3.1.3.5, 3.1.3.99 | Aeromonas_bestiarum_S27_bc27__testmultiplegenomes.RAST.CDS.3958 or (Aeromonas_bestiarum_S27_bc27__testmultiplegenomes.RAST.CDS.2093 or Aeromonas_bestiarum_S27_bc27__testmultiplegenomes.RAST.CDS.4324 or Aeromonas_bestiarum_S27_bc27__testmultiplegenomes.RAST.CDS.427) or (Aeromonas_bestiarum_S27_bc27__testmultiplegenomes.RAST.CDS.3155 or Aeromonas_bestiarum_S27_bc27__testmultiplegenomes.RAST.CDS.3958 or Aeromonas_bestiarum_S27_bc27__testmultiplegenomes.RAST.CDS.1429) | -
r0119: Guanosine 5-Triphosphate Pyrophosphohydrolase | GTP + H2O -> GMP + H+ + Diphosphate | cytosol | - | Aeromonas_bestiarum_S27_bc27__testmultiplegenomes.RAST.CDS.3950 | -

Genes: Aeromonas_bestiarum_S27_bc27__testmultiplegenomes.RAST.CDS.1168, Aeromonas_bestiarum_S27_bc27__testmultiplegenomes.RAST.CDS.2907, Aeromonas_bestiarum_S27_bc27__testmultiplegenomes.RAST.CDS.4074, Aeromonas_bestiarum_S27_bc27__testmultiplegenomes.RAST.CDS.582, Aeromonas_bestiarum_S27_bc27__testmultiplegenomes.RAST.CDS.3958, Aeromonas_bestiarum_S27_bc27__testmultiplegenomes.RAST.CDS.2093, Aeromonas_bestiarum_S27_bc27__testmultiplegenomes.RAST.CDS.4324, Aeromonas_bestiarum_S27_bc27__testmultiplegenomes.RAST.CDS.427, Aeromonas_bestiarum_S27_bc27__testmultiplegenomes.RAST.CDS.3155, Aeromonas_bestiarum_S27_bc27__testmultiplegenomes.RAST.CDS.1429, Aeromonas_bestiarum_S27_bc27__testmultiplegenomes.RAST.CDS.4497, Aeromonas_bestiarum_S27_bc27__testmultiplegenomes.RAST.CDS.2448, Aeromonas_bestiarum_S27_bc27__testmultiplegenomes.RAST.CDS.2205, Aeromonas_bestiarum_S27_bc27__testmultiplegenomes.RAST.CDS.3950, Aeromonas_bestiarum_S27_bc27__testmultiplegenomes.RAST.CDS.586, Aeromonas_bestiarum_S27_bc27__testmultiplegenomes.RAST.CDS.584, Aeromonas_bestiarum_S27_bc27__testmultiplegenomes.RAST.CDS.585